Pyrimidine degradation in Escherichia coli O157 H7 str Sakai

Genome GCF_000008865.2 (Gammaproteobacteria); 7 of 7 orthologous groups present.

- SsuD, Pyrimidine monooxygenase RutA (COG2141; EC 1.14.99.46): ECs_1018 (NP_309045.1, 381 aa), ECs_1258 (NP_309285.4, 363 aa), ECs_4041 (NP_312068.1, 335 aa)
  (1) uracil + FMNH2 + NADH + O2 = (Z)-3-ureidoacrylate + FMN + NAD(+) + H2O + H(+). (2) thymine + FMNH2 + NADH + O2 = (Z)-2-methylureidoacrylate + FMN + NAD(+) + H2O + H(+)
- PncA, Ureidoacrylate amidohydrolase (COG1335; EC 3.5.1.110): ECs_0982 (NP_309009.1, 208 aa), ECs_1257 (NP_309284.4, 231 aa), ECs_2475 (NP_310502.2, 213 aa), ECs_2577 (NP_310604.2, 188 aa)
  (1) (Z)-3-ureidoacrylate + H2O + H(+) = (Z)-3-aminoacrylate + NH4(+) + CO2. (2) (Z)-2-methylureidoacrylate + H2O + H(+) = (Z)-2-methylaminoacrylate + NH4(+) + CO2
- RidA, Enamine deaminase RidA (COG0251; EC 3.5.99.10): ECs_1256 (NP_309283.1, 128 aa), ECs_2518 (NP_310545.3, 115 aa), ECs_3993 (NP_312020.2, 129 aa), ECs_5220 (NP_313247.2, 128 aa), ECs_5225 (NP_313252.1, 131 aa)
  (1) 2-iminobutanoate + H2O = 2-oxobutanoate + NH4(+). (2) 2-iminopropanoate + H2O = pyruvate + NH4(+)
- NfnB, Malonic semialdehyde reductase (COG0778; EC 1.1.1.298): ECs_0616 (NP_308643.1, 217 aa), ECs_0931 (NP_308958.1, 240 aa), ECs_1254 (NP_309281.1, 196 aa), ECs_2471 (NP_310498.1, 183 aa)
  3-hydroxypropanoate + NADP(+) = 3-oxopropanoate + NADPH + H(+)
- YdfG, 3-hydroxy acid dehydrogenase (COG4221; 1.1.1.298;EC 1.1.1.381): ECs_0306 (NP_308333.1, 240 aa), ECs_2148 (NP_310175.1, 248 aa)
  3-hydroxypropanoate + NADP(+) = 3-oxopropanoate + NADPH + H(+); L-allo-threonine + NADP(+) = aminoacetone + CO2 + NADPH
- RutF, NADH-flavin reductase (COG1853; EC 1.5.1.42): ECs_1253 (NP_309280.2, 164 aa)
  FMNH2 + NAD(+) = FMN + NADH + 2 H(+)
- UraA, Xanthine/uracil permease (COG2233): ECs_0575 (NP_308602.2, 433 aa), ECs_1252 (NP_309279.2, 442 aa), ECs_3359 (NP_311386.1, 429 aa), ECs_3755 (NP_311782.2, 466 aa), ECs_3760 (NP_311787.2, 482 aa), ECs_4530 (NP_312557.1, 463 aa)
